AGORA2 Desulfovibrio sp 3 1 syn3: Phenylalanine metabolism
Organism: Desulfovibrio sp 3 1 syn3
11 reactions and 15 genes.

- 2-Dehydro-3-deoxy-D-arabino-heptonate 7-phosphate → 3-Dehydroquinate + phosphate in the cytosol. 3-dehydroquinate synthase (EC 4.2.3.4), encoded by 457398.5.peg.1087.
- 3-Dehydroquinate → 3-Dehydroshikimate + H2O in the cytosol. 3-dehydroquinate dehydratase, irreversible (EC 4.2.1.10), encoded by 457398.5.peg.897.
- 3-Dehydroshikimate + H+ + NADPH ⇌ NADP+ + Shikimate in the cytosol. shikimate dehydrogenase (EC 1.1.1.25), encoded by 457398.5.peg.898.
- ATP + Shikimate → ADP + H+ + Shikimate 5-phosphate in the cytosol. shikimate kinase (EC 2.7.1.71), encoded by 457398.5.3_1.peg.
- Phosphoenolpyruvate + Shikimate 5-phosphate ⇌ 5-O-(1-Carboxyvinyl)-3-phosphoshikimate + phosphate in the cytosol. 3-phosphoshikimate 1-carboxyvinyltransferase (EC 2.5.1.19), encoded by 457398.5.1066_6.peg.
- 5-O-(1-Carboxyvinyl)-3-phosphoshikimate → chorismate + phosphate in the cytosol. chorismate synthase (EC 4.2.3.5), encoded by 457398.5.500_9.peg.
- chorismate → Prephenate in the cytosol. chorismate mutase (EC 5.4.99.5), encoded by 457398.5.1067_10_13.peg or 457398.5.1086_10_13.peg.
- L-Arogenate + Oxaloacetate ⇌ L-aspartate + Prephenate in the cytosol. L-arogenate:2-oxoglutarate aminotransferase (EC 2.6.1.57), encoded by 457398.5.1297_21.peg or 457398.5.2663_21.peg or 457398.5.575_21.peg or 457398.5.727_17_20.peg or 457398.5.727_17_20.peg or 457398.5.812_21.peg or 457398.5.902_16_21.peg or 457398.5.902_16_21.peg.
- H+ + Prephenate → CO2 + H2O + keto-phenylpyruvate in the cytosol. prephenate dehydratase (EC 4.2.1.51), encoded by 457398.5.1067_10_13.peg or 457398.5.1086_10_13.peg.
- 2-Oxoglutarate + L-phenylalanine ⇌ L-glutamate + keto-phenylpyruvate in the cytosol. Phenylalanine Transaminase (EC 2.6.1.1, 2.6.1.42, 2.6.1.5, 2.6.1.57, 2.6.1.58, 2.6.1.9), encoded by 457398.5.1297_21.peg or 457398.5.2663_21.peg or 457398.5.575_21.peg or 457398.5.727_17_20.peg or 457398.5.727_17_20.peg or 457398.5.812_21.peg or 457398.5.902_16_21.peg or 457398.5.902_16_21.peg.
- 4-Hydroxy-2-oxopentanoate → Acetaldehyde + Pyruvate in the cytosol. 4-hydroxy-2-oxopentanoate aldolase (EC 4.1.3.39), encoded by 457398.5.peg.1667.